Peptidoglycan biosynthesis in Jiulongibacter sediminis

Class: Cell wall biogenesis. Proteins placed by automatic annotation (unreviewed entries).

Member: UDP-N-acetylmuramate dehydrogenase (EC 1.3.1.98). Genes: murB (AFM12_08905, A0A0P7C5U4)
  UDP-N-acetyl-alpha-D-muramate + NADP(+) = UDP-N-acetyl-3-O-(1-carboxyvinyl)-alpha-D-glucosamine + NADPH + H(+) [RHEA:12248]
Member: glutamate racemase (EC 5.1.1.3). Genes: murI (AFM12_12405, A0A0P7BSV0)
  L-glutamate = D-glutamate [RHEA:12813]
Member: UDP-N-acetylglucosamine 1-carboxyvinyltransferase (EC 2.5.1.7). Genes: murA (AFM12_13155, A0A0P7C0E1)
  phosphoenolpyruvate + UDP-N-acetyl-alpha-D-glucosamine = UDP-N-acetyl-3-O-(1-carboxyvinyl)-alpha-D-glucosamine + phosphate [RHEA:18681]
Member: UDP-N-acetylmuramoyl-L-alanyl-D-glutamate--2,6-diaminopimelate ligase (EC 6.3.2.13). Genes: murE (AFM12_06045, A0A0P7C2F9)
  UDP-N-acetyl-alpha-D-muramoyl-L-alanyl-D-glutamate + meso-2,6-diaminopimelate + ATP = UDP-N-acetyl-alpha-D-muramoyl-L-alanyl-gamma-D-glutamyl-meso-2,6-diaminopimelate + ADP + phosphate + H(+) [RHEA:23676]
Member: peptidoglycan glycosyltransferase (EC 2.4.99.28). Genes: mtgA (AFM12_15305, A0A0P7BZS9)
  [GlcNAc-(1->4)-Mur2Ac(oyl-L-Ala-gamma-D-Glu-L-Lys-D-Ala-D-Ala)](n)-di-trans,octa-cis-undecaprenyl diphosphate + beta-D-GlcNAc-(1->4)-Mur2Ac(oyl-L-Ala-gamma-D-Glu-L-Lys-D-Ala-D-Ala)-di-trans,octa-cis-undecaprenyl diphosphate = [GlcNAc-(1->4)-Mur2Ac(oyl-L-Ala-gamma-D-Glu-L-Lys-D-Ala-D-Ala)](n+1)-di-trans,octa-cis-undecaprenyl diphosphate + di-trans,octa-cis-undecaprenyl diphosphate + H(+) [RHEA:23708]
Member: UDP-N-acetylmuramoyl-tripeptide--D-alanyl-D-alanine ligase (EC 6.3.2.10). Genes: murF (AFM12_05960, A0A0P7BLT3)
  D-alanyl-D-alanine + UDP-N-acetyl-alpha-D-muramoyl-L-alanyl-gamma-D-glutamyl-meso-2,6-diaminopimelate + ATP = UDP-N-acetyl-alpha-D-muramoyl-L-alanyl-gamma-D-glutamyl-meso-2,6-diaminopimeloyl-D-alanyl-D-alanine + ADP + phosphate + H(+) [RHEA:28374]
Member: phospho-N-acetylmuramoyl-pentapeptide-transferase (EC 2.7.8.13). Genes: mraY (AFM12_07810, A0A0P7C5E6)
  UDP-N-acetyl-alpha-D-muramoyl-L-alanyl-gamma-D-glutamyl-meso-2,6-diaminopimeloyl-D-alanyl-D-alanine + di-trans,octa-cis-undecaprenyl phosphate = di-trans,octa-cis-undecaprenyl diphospho-N-acetyl-alpha-D-muramoyl-L-alanyl-D-glutamyl-meso-2,6-diaminopimeloyl-D-alanyl-D-alanine + UMP [RHEA:28386]
Member: undecaprenyldiphospho-muramoylpentapeptide beta-N-acetylglucosaminyltransferase (EC 2.4.1.227). Genes: murG (AFM12_10695, A0A0P7C167)
  di-trans,octa-cis-undecaprenyl diphospho-N-acetyl-alpha-D-muramoyl-L-alanyl-D-glutamyl-meso-2,6-diaminopimeloyl-D-alanyl-D-alanine + UDP-N-acetyl-alpha-D-glucosamine = di-trans,octa-cis-undecaprenyl diphospho-[N-acetyl-alpha-D-glucosaminyl-(1->4)]-N-acetyl-alpha-D-muramoyl-L-alanyl-D-glutamyl-meso-2,6-diaminopimeloyl-D-alanyl-D-alanine + UDP + H(+) [RHEA:31227]
